Pathway: DNA replication - Cyclopterus lumpus (lumpfish)
KEGG pathway clum03030
Organism: Cyclopterus lumpus (lumpfish) (Eukaryotes > Animals > Fishes > other Teleostei)
Derived from the reference map by orthology, which does not show that the pathway is active here.
Class: Genetic Information Processing > Replication and repair

A complex network of interacting proteins and enzymes is required for DNA replication. Generally, DNA replication follows a multistep enzymatic pathway. At the DNA replication fork, a DNA helicase (DnaB or MCM complex) precedes the DNA synthetic machinery and unwinds the duplex parental DNA in cooperation with the SSB or RPA. On the leading strand, replication occurs continuously in a 5 to 3 direction, whereas on the lagging strand, DNA replication occurs discontinuously by synthesis and joining of short Okazaki fragments. In prokaryotes, the leading strand replication apparatus consists of a DNA polymerase (pol III core), a sliding clamp (beta), and a clamp loader (gamma delta complex). The DNA primase (DnaG) is needed to form RNA primers. Normally, during replication of the lagging-strand DNA template, an RNA primer is removed either by an RNase H or by the 5 to 3 exonuclease activity of DNA pol I, and the DNA ligase joins the Okazaki fragments. In eukaryotes, three DNA polymerases (alpha, delta, and epsilon) have been identified. DNA primase forms a permanent complex with DNA polymerase alpha. PCNA and RFC function as a clamp and a clamp loader. FEN 1 and RNase H1 remove the RNA from the Okazaki fragments and DNA ligase I joins the DNA.

## Genes
* ssbp1 (117726016): single-stranded DNA-binding protein, mitochondrial [K03111]
* mcm3 (117727592): DNA replication licensing factor MCM3 [K02541; EC 5.6.2.3]
* pole3 (117727673): DNA polymerase epsilon subunit 3 [K02326; EC 2.7.7.7]
* rnaseh1 (117727805): ribonuclease H1 [K03469; EC 3.1.26.4]
* dna2 (117728717): DNA replication ATP-dependent helicase/nuclease DNA2 [K10742; EC 5.6.2.3, 3.1.-.-]
* pole4 (117729606): DNA polymerase epsilon subunit 4 [K03506; EC 2.7.7.7]
* rfc4 (117730118): replication factor C subunit 4 [K10755]
* mcm2 (117731055): DNA replication licensing factor MCM2 isoform X1 [K02540; EC 5.6.2.3]
* rfc2 (117733058): replication factor C subunit 2 [K10755]
* prim1 (117733469): DNA primase small subunit [K02684; EC 2.7.7.102]
* mcm5 (117735274): DNA replication licensing factor MCM5 [K02209; EC 5.6.2.3]
* pold1 (117735332): DNA polymerase delta catalytic subunit [K02327; EC 2.7.7.7]
* rnaseh2a (117735622): ribonuclease H2 subunit A [K10743; EC 3.1.26.4]
* rfc1 (117736065): replication factor C subunit 1 [K10754]
* pold2 (117736081): DNA polymerase delta subunit 2 [K02328]
* pole (117736298): DNA polymerase epsilon catalytic subunit A [K02324; EC 2.7.7.7]
* rfc5 (117736566): replication factor C subunit 5 [K10756]
* pcna (117736700): proliferating cell nuclear antigen [K04802]
* pola2 (117737504): DNA polymerase alpha subunit B [K02321]
* rnaseh2c (117737533): ribonuclease H2 subunit C [K10745]
* mcm7 (117737765): DNA replication licensing factor MCM7 isoform X1 [K02210; EC 5.6.2.3]
* pold4 (117738233): DNA polymerase delta subunit 4 isoform X1 [K03505]
* rpa3 (117738902): replication protein A 14 kDa subunit [K10740]
* 117739261: replication protein A 32 kDa subunit-like [K10739]
* rpa1 (117741412): replication protein A 70 kDa DNA-binding subunit [K07466]
* 117742361: replication protein A 70 kDa DNA-binding subunit-like isoform X1 [K07466]
* rfc3 (117743171): replication factor C subunit 3 [K10756]
* rpa2 (117745052): replication protein A 32 kDa subunit [K10739]
* mcm6 (117746197): DNA replication licensing factor MCM6 [K02542; EC 5.6.2.3]
* lig1 (117746413): DNA ligase 1 [K10747; EC 6.5.1.1, 6.5.1.6, 6.5.1.7]
* zgc:110269 (117746642): probable flap endonuclease 1 homolog [K04799; EC 3.1.-.-]
* mcm4 (117746842): DNA replication licensing factor MCM4 [K02212; EC 5.6.2.3]
* pold3 (117747095): DNA polymerase delta subunit 3 isoform X1 [K03504]
* pola1 (117749539): DNA polymerase alpha catalytic subunit isoform X1 [K02320; EC 2.7.7.7]
* fen1 (117749581): flap endonuclease 1 [K04799; EC 3.1.-.-]
* rnaseh2b (117750366): ribonuclease H2 subunit B [K10744]
* pole2 (117751628): DNA polymerase epsilon subunit 2 [K02325; EC 2.7.7.7]
